Organism: Falco tinnunculus. Proteins placed by automatic annotation (unreviewed entries).

Member: L-serine-phosphatidylethanolamine phosphatidyltransferase (EC 2.7.8.29). Genes: ENSFTIG00000001320.1 (A0A8C4TUW2)
  a 1,2-diacyl-sn-glycero-3-phosphoethanolamine + L-serine = a 1,2-diacyl-sn-glycero-3-phospho-L-serine + ethanolamine [RHEA:27606]
  1-octadecanoyl-2-(9Z-octadecenoyl)-sn-glycero-3-phosphoethanolamine + L-serine = 1-octadecanoyl-2-(9Z-octadecenoyl)-sn-glycero-3-phospho-L-serine + ethanolamine [RHEA:40795]
  1-(1Z-octadecenyl)-2-(4Z,7Z,10Z,13Z,16Z,19Z-docosahexaenoyl)-sn-glycero-3-phosphoethanolamine + L-serine = 1-(1Z-octadecenyl)-2-(4Z,7Z,10Z,13Z,16Z,19Z-docosahexaenoyl)-sn-glycero-3-phospho-L-serine + ethanolamine [RHEA:41496]
  1-octadecanoyl-2-(5Z,8Z,11Z,14Z)-eicosatetraenoyl-sn-glycero-3-phosphoethanolamine + L-serine = 1-octadecanoyl-2-(5Z,8Z,11Z,14Z)-eicosatetraenoyl-sn-glycero-3-phosphoserine + ethanolamine [RHEA:41500]
  1-hexadecanoyl-2-(9Z-octadecenoyl)-sn-glycero-3-phosphoethanolamine + L-serine = 1-hexadecanoyl-2-(9Z-octadecenoyl)-sn-glycero-3-phospho-L-serine + ethanolamine [RHEA:41484]
  1-octadecanoyl-2-(4Z,7Z,10Z,13Z,16Z,19Z-docosahexaenoyl)-sn-glycero-3-phosphoethanolamine + L-serine = 1-octadecanoyl-2-(4Z,7Z,10Z,13Z,16Z,19Z-docosahexaenoyl)-sn-glycero-3-phosphoserine + ethanolamine [RHEA:41492]
  1-(1Z-octadecenyl)-2-(9Z-octadecenoyl)-sn-glycero-3-phosphoethanolamine + L-serine = 1-(1Z-octadecenyl)-2-(9Z-octadecenoyl)-sn-glycero-3-phospho-L-serine + ethanolamine [RHEA:41600]
  1-(1Z-octadecenyl)-2-(5Z,8Z,11Z,14Z- eicosatetraenoyl)-sn-glycero-3-phosphoethanolamine + L-serine = 1-(1Z-octadecenyl)-2-(5Z,8Z,11Z,14Z-eicosatetraenoyl)-sn-glycero-3-phospho-L-serine + ethanolamine [RHEA:41604]
  1-hexadecanoyl-2-(4Z,7Z,10Z,13Z,16Z,19Z-docosahexaenoyl)-sn-glycero-3-phosphoethanolamine + L-serine = 1-hexadecanoyl-2-(4Z,7Z,10Z,13Z,16Z,19Z-docosahexaenoyl)-sn-glycero-3-phosphoserine + ethanolamine [RHEA:41488]
Member: L-serine-phosphatidylethanolamine phosphatidyltransferase (EC 2.7.8.29). Genes: ENSFTIG00000015199.1 (A0A8C4V786)
  a 1,2-diacyl-sn-glycero-3-phosphoethanolamine + L-serine = a 1,2-diacyl-sn-glycero-3-phospho-L-serine + ethanolamine [RHEA:27606]
  a 1,2-diacyl-sn-glycero-3-phosphocholine + L-serine = a 1,2-diacyl-sn-glycero-3-phospho-L-serine + choline [RHEA:45088]

Pathway: phosphatidylserine biosynthesis (phospholipid metabolism) in Falco tinnunculus.
